Organism: Bos taurus

Inferred computationally, by protein orthology, from the curated human pathway; names of forms and residue numbers follow that pathway's proteins.

Steps (the source gives no order; links and order are inferred where one step's product is used by another):

Step 1: AHR:2xHSP90:AIP:PTGES3 binds TCDD
TCDD + AHR:2xHSP90AB1:AIP:PTGES3 => AHR:TCDD:2xHSP90AB1:AIP:PTGES3
Location: cytosol
Catalyst: AHR:2xHSP90AB1:AIP:PTGES3, nuclear receptor activity (active unit: AHR)
Where:
  TCDD = 2,3,7,8-tetrachlorodibenzodioxine
  AHR:2xHSP90AB1:AIP:PTGES3 = complex of PTGES3, 2 HSP90AB1, Ghost homologue of AIP, AHR
  AHR:TCDD:2xHSP90AB1:AIP:PTGES3 = complex of TCDD, AHR:2xHSP90AB1:AIP:PTGES3
PMID: 11274138, 22759865, 18540824, 12573486, 7961644, 9447995
Followed by: step 2

Step 2: AHR:TCDD:2xHSP90AB1:AIP:PTGES3 translocates from cytosol to nucleoplasm
AHR:TCDD:2xHSP90AB1:AIP:PTGES3 [cytosol] => AHR:TCDD:2xHSP90AB1:AIP:PTGES3 [nucleoplasm]
Catalyst: AHR:TCDD:2xHSP90AB1:AIP:PTGES3 [cytosol], nuclear receptor activity (active unit: AHR)
PMID: 18540824, 11259606

Step 3: AHR:TCDD binds ARNT
AHR:TCDD + ARNT, ARNT2 => AHR:TCDD:ARNT
Location: nucleoplasm
Catalyst: ARNT, ARNT2, DNA-binding transcription activator activity, RNA polymerase II-specific
Where:
  AHR:TCDD = complex of TCDD, AHR
  ARNT, ARNT2 = any of ARNT, ARNT2
  AHR:TCDD:ARNT = complex of AHR:TCDD, ARNT, ARNT2
PMID: 10409767

Step 4: AHRR binds ARNT
AHRR + ARNT, ARNT2 => AHRR:ARNT
Location: nucleoplasm
Catalyst: AHRR, DNA-binding transcription repressor activity, RNA polymerase II-specific
Where:
  AHRR:ARNT = complex of AHRR, ARNT, ARNT2
PMID: 17980155, 18000031, 18848529

Participating genes (6): AHR, AHRR, ARNT, ARNT2, HSP90AB1, PTGES3

These steps make up the pathway: Aryl hydrocarbon receptor signalling
Reactome R-BTA-8937144; GO: xenobiotic metabolic process (GO:0006805)

Part of: Phase I - Functionalization of compounds

PMID: 18540824, 16972786, 18848529